EMBL GEMs Capnocytophaga haemolytica CCUG 32990: Membrane Lipid Metabolism
Organism: Capnocytophaga haemolytica CCUG 32990
12 reactions and 16 genes.
The model file names no subsystems; reactions are grouped by the subsystem or pathway that their identifiers have in BiGG, VMH, KEGG or MetaCyc, so a group may be only a fragment of its pathway.

1. Acetyl-CoA C-acetyltransferase, EC 2.3.1.9
   2 Acetyl-CoA ⇌ Acetoacetyl-CoA + CoA  (cytosol)

2. Acetyl-CoA carboxylase, EC 6.4.1.2
   Acetyl-CoA + ATP + Bicarbonate → ADP + H+ + Malonyl-CoA + Phosphate  (cytosol)
   Genes: WP_066427567.1 and WP_066428644.1 and WP_066428645.1 and WP_066430699.1

3. Malonyl-CoA-ACP transacylase, EC 2.3.1.86
   Acyl carrier protein + Malonyl-CoA ⇌ CoA + Malonyl-[acyl-carrier protein]  (cytosol)
   Genes: WP_066429278.1 or (WP_002675303.1 and WP_066429278.1)

4. Beta-ketoacyl-ACP synthase, EC 2.3.1.86
   Acetyl-ACP + H+ + Malonyl-[acyl-carrier protein] → Acyl carrier protein + Acetoacetyl-ACP + CO2  (cytosol)
   Genes: WP_066427733.1 or WP_066428535.1 or WP_066428630.1 or WP_066428635.1 or WP_066428640.1 or WP_074861008.1

5. Acetyl-CoA ACP transacylase, EC 2.3.1.86
   Acyl carrier protein + Acetyl-CoA ⇌ Acetyl-ACP + CoA  (cytosol)
   Genes: WP_066427733.1 or WP_066428535.1 or WP_066428594.1 or WP_066428630.1 or WP_066428635.1 or WP_066428640.1 or WP_074861008.1 or (WP_002675303.1 and WP_066428472.1) or (WP_002675303.1 and WP_066428594.1)

6. Beta-ketoacyl-ACP synthase (2), EC 2.3.1.180
   Acetyl-CoA + H+ + Malonyl-[acyl-carrier protein] → Acetoacetyl-ACP + CO2 + CoA  (cytosol)
   Genes: WP_066427733.1 or WP_066428472.1 or WP_066428594.1 or WP_066428630.1 or WP_066428635.1 or WP_066428640.1

7. 3-hydroxy-myristoyl-ACP synthesis
   Dodecanoyl-ACP (n-C12:0ACP) + 2 H+ + Malonyl-[acyl-carrier protein] + NADPH → (R)-3-Hydroxytetradecanoyl-[acyl-carrier protein] + Acyl carrier protein + CO2 + NADP+  (cytosol)
   Genes: (WP_066427733.1 and WP_066429417.1) or (WP_066428535.1 and WP_066429417.1)

8. Malonyl-ACP decarboxylase, EC 4.1.1.87
   H+ + Malonyl-[acyl-carrier protein] → Acetyl-ACP + CO2  (cytosol)
   Genes: WP_066427733.1 or WP_066428535.1 or WP_066428635.1 or WP_066428640.1

9. Acyl-CoA dehydrogenase (butanoyl-CoA), EC 1.3.99.3
   Butanoyl-CoA + FAD ⇌ Crotonoyl-CoA + FADH2  (cytosol)

10. Acyl-CoA dehydrogenase (hexanoyl-CoA), EC 1.3.99.3
   FAD + Hexanoyl-CoA (n-C6:0CoA) ⇌ FADH2 + Trans-Hex-2-enoyl-CoA  (cytosol)

11. CDP-Diacylglycerol pyrophostatase (Ecoli)
   H2O + 0.02 CDPdiacylglycerol (E coli) → CMP + 2 H+ + 0.02 Phosphatidate (E.coli)  (cytosol)

12. CDP-Diacylglycerol synthetase (Ecoli)
   CTP + H+ + 0.02 Phosphatidate (E.coli) ⇌ Diphosphate + 0.02 CDPdiacylglycerol (E coli)  (cytosol)
   Genes: WP_066429071.1